Menaquinone biosynthesis in Ureibacillus endophyticus

Class: Quinol/quinone metabolism. Proteins placed by automatic annotation (unreviewed entries).

Sub-pathway: menaquinol from 1,4-dihydroxy-2-naphthoate
Step 1 of 2: 1,4-dihydroxy-2-naphthoate polyprenyltransferase (EC 2.5.1.74). Genes: menA (D8M03_04315, A0A494Z8T1)
  an all-trans-polyprenyl diphosphate + 1,4-dihydroxy-2-naphthoate + H(+) = a 2-demethylmenaquinol + CO2 + diphosphate [RHEA:26478]
Step 2 of 2: demethylmenaquinone methyltransferase (EC 2.1.1.163). Genes: menG (D8M03_10510, A0A494Z136)
  a 2-demethylmenaquinol + S-adenosyl-L-methionine = a menaquinol + S-adenosyl-L-homocysteine + H(+) [RHEA:42640]

Not placed at a step:
Member: o-succinylbenzoate synthase (EC 4.2.1.113). Genes: menC (D8M03_09150, A0A494Z2R5), menC (D8M03_04785, A0A494Z8N6)
  (1R,6R)-6-hydroxy-2-succinyl-cyclohexa-2,4-diene-1-carboxylate = 2-succinylbenzoate + H2O [RHEA:10196]
Member: o-succinylbenzoate--CoA ligase (EC 6.2.1.26). Genes: menE (D8M03_00035, A0A494ZCQ2)
  2-succinylbenzoate + ATP + CoA = 2-succinylbenzoyl-CoA + AMP + diphosphate [RHEA:17009]
Member: 2-succinyl-5-enolpyruvyl-6-hydroxy-3-cyclohexene-1-carboxylic-acid synthase (EC 2.2.1.9). Genes: menD (D8M03_00015, A0A494ZB40)
  isochorismate + 2-oxoglutarate + H(+) = 5-enolpyruvoyl-6-hydroxy-2-succinyl-cyclohex-3-ene-1-carboxylate + CO2 [RHEA:25593]
Member: 2-succinyl-6-hydroxy-2,4-cyclohexadiene-1-carboxylate synthase (EC 4.2.99.20). Genes: menH (D8M03_00020, A0A494ZB48)
  5-enolpyruvoyl-6-hydroxy-2-succinyl-cyclohex-3-ene-1-carboxylate = (1R,6R)-6-hydroxy-2-succinyl-cyclohexa-2,4-diene-1-carboxylate + pyruvate [RHEA:25597]
Member: 1,4-dihydroxy-2-naphthoyl-CoA synthase (EC 4.1.3.36). Genes: menB (D8M03_00025, A0A494ZAZ2)
  2-succinylbenzoyl-CoA + H(+) = 1,4-dihydroxy-2-naphthoyl-CoA + H2O [RHEA:26562]
